L-arabinose degradation via L-ribulose in Paenibacillus xerothermodurans

Class: Carbohydrate degradation. Proteins placed by automatic annotation (unreviewed entries).

Sub-pathway: D-xylulose 5-phosphate from L-arabinose (bacterial route)
Step 1 of 3: L-arabinose isomerase (EC 5.3.1.4). Genes: araA (CBW46_015080, A0A2W1N836)
  beta-L-arabinopyranose = L-ribulose [RHEA:14821]
Step 2 of 3: ribulokinase (EC 2.7.1.16). Genes: araB (CBW46_015085, A0A2W1NKS1)
  D-ribulose + ATP = D-ribulose 5-phosphate + ADP + H(+) [RHEA:17601]
  L-ribulose + ATP = L-ribulose 5-phosphate + ADP + H(+) [RHEA:22072]
